Organism: Elaeis guineensis
Source: MapMan bin assignment (PLAZA 5.0)

Genes assigned to this bin (2):
- p5.00_sc00010_p0136
- p5.00_sc00010_p0134

MapMan bin: Lipid metabolism > lipid degradation > fatty acid degradation > auxiliary degradation activities > dienoyl-CoA reductase
Identifier: 5.7.3.5.3
Parent bin: Lipid metabolism > lipid degradation > fatty acid degradation > auxiliary degradation activities
